Fatty acid biosynthesis in Pyrenophora seminiperda CCB06

Class: Lipid metabolism. Proteins placed by automatic annotation (unreviewed entries).

Member: very-long-chain (3R)-3-hydroxyacyl-CoA dehydratase (EC 4.2.1.134). Genes: GMOD_00005946 (A0A3M7MA38)
  a very-long-chain (3R)-3-hydroxyacyl-CoA = a very-long-chain (2E)-enoyl-CoA + H2O [RHEA:45812]
Member: very-long-chain 3-oxoacyl-CoA reductase (EC 1.1.1.330). Genes: GMOD_00007973 (A0A3M7MG95)
  a very-long-chain (3R)-3-hydroxyacyl-CoA + NADP(+) = a very-long-chain 3-oxoacyl-CoA + NADPH + H(+) [RHEA:48680]
